Organism: Homo sapiens
Evidence: text mining, prediction, high-throughput screens or automatic expansion of pathway diagrams; not curated as such by hand

Text-mined or predicted regulation:
1. ARNT (Aryl hydrocarbon receptor nuclear translocator) induces transcription of [this gene product] [GEREDB; PMID 15664428, 19251700]
2. [this gene product] ([this gene product]) induces transcription of [this gene product] [ExTRI; PMID 11742002]
3. Transcription factors without a cited paper, each regulates transcription of [this gene product]: ASCL1, BCL11A, BHLHE22, BHLHE40, CBX2, CLOCK, CTCFL, EBF1, ELF1, FLI1, KDM5B, KLF9, MAF, MBD2, NR2F1, PAX5, POU2F2, SREBF2, TCF3, TERF1, TFAP2A, ZEB1, ZHX1, ZKSCAN1, ZNF207, ZNF592 [ReMap, DoRothEA confidence D]; BCL6, HSF1 [HOCOMOCO, JASPAR, ReMap, DoRothEA confidence C]; CEBPA, E2F1, ESR1, ETS1, FOXA1, FOXP1, GATA3, HNF4A, MITF, SPI1, TFAP2C [PAZAR, DoRothEA confidence D]; CTCF [ENCODE-distal, PAZAR, ReMap, DoRothEA confidence B]; EGR1, ZNF263 [PAZAR, ReMap, DoRothEA confidence B]; EP300, NRF1 [ENCODE-distal]; ESR2, STAT5A, ZBTB7A [HOCOMOCO, ReMap, DoRothEA confidence C]; STAT1, VDR [JASPAR, PAZAR, DoRothEA confidence C]

Target: AHRR
Identifier: A9YTQ3
Protein name: Aryl hydrocarbon receptor repressor